Fatty acid biosynthesis in Musa balbisiana

Class: Lipid metabolism. Proteins placed by automatic annotation (unreviewed entries).

Member: 3-oxoacyl-[acyl-carrier-protein] reductase (EC 1.1.1.100). Genes: C4D60_Mb09t06890 (A0A4S8IFW6), C4D60_Mb03t18000 (A0A4S8JAN3)
  a (3R)-hydroxyacyl-[ACP] + NADP(+) = a 3-oxoacyl-[ACP] + NADPH + H(+) [RHEA:17397]
Member: very-long-chain 3-oxoacyl-CoA synthase (EC 2.3.1.199). Genes: C4D60_Mb02t10460 (A0A4S8I9N9), C4D60_Mb02t22320 (A0A4S8ICM8), C4D60_Mb09t06200 (A0A4S8IEC5), C4D60_Mb06t12310 (A0A4S8IN80), C4D60_Mb06t25140 (A0A4S8IQP1), C4D60_Mb06t28120 (A0A4S8ISH9), C4D60_Mb10t03070 (A0A4S8IU89), C4D60_Mb10t12280 (A0A4S8IXX7), C4D60_Mb10t29070 (A0A4S8J1F8), C4D60_Mb03t01780 (A0A4S8J6U9), C4D60_Mb05t06650 (A0A4S8JU62), C4D60_Mb05t08790 (A0A4S8JUR7), C4D60_Mb05t11870 (A0A4S8JVG8), C4D60_Mb04t02880 (A0A4S8K981), C4D60_Mb04t22990 (A0A4S8KE32), C4D60_Mb04t25190 (A0A4S8KEN2), C4D60_Mb03t01920 (A0A4V4H5T5)
  a very-long-chain acyl-CoA + malonyl-CoA + H(+) = a very-long-chain 3-oxoacyl-CoA + CO2 + CoA [RHEA:32727]
Member: very-long-chain (3R)-3-hydroxyacyl-CoA dehydratase (EC 4.2.1.134). Genes: C4D60_Mb10t07860 (A0A4S8IVE9), C4D60_Mb02t16830 (A0A4V4H2R1), C4D60_Mb07t14240 (A0A4V4H6M7)
  a very-long-chain (3R)-3-hydroxyacyl-CoA = a very-long-chain (2E)-enoyl-CoA + H2O [RHEA:45812]
Other members. Genes: C4D60_Mb01t02050 (A0A4S8JK03), C4D60_Mb01t14480 (A0A4S8JP88), C4D60_Mb01t23360 (A0A4S8JPJ2), C4D60_Mb08t03690 (A0A4S8K168), C4D60_Mb04t08560 (A0A4S8KAJ0), C4D60_Mb06t37260 (A0A4V4H4G3), C4D60_Mb08t01030 (A0A4V4H8L2)
